A KEGG organism pathway
Organism: Pistacia vera (pistachio) (Eukaryotes > Plants > Eudicots > Sumac family)
Genes are placed on KEGG's reference pathway by orthology. The organism may not use every step.

[Reactions]
- 5-Carboxy-2-pentenoyl-CoA => (3S)-3-Hydroxyadipyl-CoA. 5-Carboxy-2-pentenoyl-CoA + H2O <=> (3S)-3-Hydroxyadipyl-CoA (R06942, EC 4.2.1.17). Catalysed by enoyl-CoA hydratase: 116115774.
- (3S)-3-Hydroxyadipyl-CoA => 3-Oxoadipyl-CoA. (3S)-3-Hydroxyadipyl-CoA + NAD+ <=> 3-Oxoadipyl-CoA + NADH + H+ (R06941, EC 1.1.1.157). Catalysed by 3-hydroxybutyryl-CoA dehydrogenase: 116124981, 116124987.
- Phenylpyruvate <=> L-Phenylalanine. L-Phenylalanine + 2-Oxoglutarate <=> Phenylpyruvate + L-Glutamate (R00694, EC 2.6.1.1, 2.6.1.5, 2.6.1.9). Catalysed by aspartate aminotransferase, chloroplastic: 116138028; tyrosine aminotransferase: 116108241, 116109455, 116110061, 116110346, 116113296, 116113302, 116113319, 116113368, 116113370, 116116910, 116124917; histidinol-phosphate aminotransferase: 116146437; aspartate aminotransferase, cytoplasmic: 116116785, 116141103, 116141118; aspartate aminotransferase, mitochondrial: 116122924, 116132266; bifunctional aspartate aminotransferase and glutamate/aspartate-prephenate aminotransferase: 116122609.
- Phenylpyruvate => 2-Hydroxyphenylacetate. Phenylpyruvate + Oxygen <=> 2-Hydroxyphenylacetate + CO2 (R01372, EC 1.13.11.27). Catalysed by 4-hydroxyphenylpyruvate dioxygenase: 116114947.
- Phenylpyruvate <=> 2-Hydroxy-3-phenylpropenoate (R01378, EC 5.3.2.1). Catalysed by phenylpyruvate tautomerase: 116118784, 116129766.
- 2-Phenylacetamide => Phenylacetic acid. 2-Phenylacetamide + H2O <=> Phenylacetic acid + Ammonia (R02540, EC 3.5.1.4). Catalysed by amidase: 116105668, 116105669, 116105670, 116118184, 116118186, 116118187, 116139836, 116139845, 116141957.
- L-Phenylalanine => trans-Cinnamate. L-Phenylalanine <=> trans-Cinnamate + Ammonia (R00697, EC 4.3.1.24). Catalysed by phenylalanine ammonia-lyase: 116115347, 116115436, 116143896, 116144389, 116144452, 116144459, 116146747.
- L-Phenylalanine => Phenethylamine. L-Phenylalanine <=> Phenethylamine + CO2 (R00699, EC 4.1.1.28). Catalysed by aromatic-L-amino-acid/L-tryptophan decarboxylase: 116108066, 116121079, 116129050, 116136764, 116143682, 116144606, 116144741.
- Phenethylamine <=> Phenylacetaldehyde. Phenethylamine + Oxygen + H2O <=> Phenylacetaldehyde + Ammonia + Hydrogen peroxide (R02613, EC 1.4.3.21). Catalysed by primary-amine oxidase: 116113826, 116118600, 116119612, 116119681, 116125398, 116125409, 116128760, 116130502, 116130520, 116144840.

Name of this pathway: Phenylalanine metabolism - Pistacia vera (pistachio)
KEGG pathway pvy00360
Class: Metabolism > Amino acid metabolism
